Pathway: Ribosome - Trichogramma pretiosum
KEGG pathway tpre03010
Organism: Trichogramma pretiosum (Eukaryotes > Animals > Insects > Hymenoptera)
The steps and any description are KEGG's general ones. This genome's genes are matched to them by orthology.
Class: Genetic Information Processing > Translation

Genes
  mRpS2 (106658356): 28S ribosomal protein S2, mitochondrial [K02967]
  mRpS5 (106654409): 28S ribosomal protein S5, mitochondrial [K02988]
  mRpS6 (106650447): probable 28S ribosomal protein S6, mitochondrial [K02990]
  mRpS7 (106648440): 28S ribosomal protein S7, mitochondrial [K02992]
  mRpS9 (106653193): 28S ribosomal protein S9, mitochondrial [K02996]
  mRpS10 (106653905): 28S ribosomal protein S10, mitochondrial [K02946]
  mRpS11 (106650433): uncharacterized protein LOC106650433 [K02948]
  tko (106654243): 40S ribosomal protein S12, mitochondrial [K02950]
  mRpS14 (106656433): 28S ribosomal protein S14, mitochondrial isoform X2 [K02954]
  bonsai (106657243): 28S ribosomal protein S15, mitochondrial [K02956]
  mRpS16 (106656004): probable 28S ribosomal protein S16, mitochondrial [K02959]
  mRpS17 (106655659): 28S ribosomal protein S17, mitochondrial [K02961]
  mRpS18A (106656342): 28S ribosomal protein S18a, mitochondrial [K02963]
  mRpS18C (106657932): 28S ribosomal protein S18c, mitochondrial [K02963]
  mRpS21 (106652643): 28S ribosomal protein S21, mitochondrial [K02970]
  106654977: 40S ribosomal protein S2-like [K02981]
  106657620: 40S ribosomal protein S2-like [K02981]
  106650403: 40S ribosomal protein S2 [K02981]
  106654993: 40S ribosomal protein S3-like [K02985]
  106655162: 40S ribosomal protein S3-like [K02985]
  106652020: 40S ribosomal protein S3a [K02984]
  RpS3A (106652585): 40S ribosomal protein S3a [K02984]
  106660196: 40S ribosomal protein S4 [K02987]
  106649959: 40S ribosomal protein S4 [K02987]
  106649987: 40S ribosomal protein S4-like [K02987]
  RpS4 (106650534): 40S ribosomal protein S4-like [K02987]
  RpS5a (106652692): 40S ribosomal protein S5-like [K02989]
  106653064: 40S ribosomal protein S6-like [K02991]
  106650387: 40S ribosomal protein S6-like [K02991]
  106650918: 40S ribosomal protein S6-like [K02991]
  106655820: 40S ribosomal protein S7-like [K02993]
  106653531: 40S ribosomal protein S7-like [K02993]
  106655814: 40S ribosomal protein S7-like [K02993]
  106655817: 40S ribosomal protein S7-like [K02993]
  106648607: 40S ribosomal protein S8-like [K02995]
  106659276: 40S ribosomal protein S8 [K02995]
  RpS9 (106653389): 40S ribosomal protein S9 [K02997]
  106648547: 40S ribosomal protein S10-like [K02947]
  106655822: 40S ribosomal protein S10b-like [K02947]
  106655824: 40S ribosomal protein S10b-like [K02947]
  106649170: 40S ribosomal protein S11-like [K02949]
  106660094: 40S ribosomal protein S11-like [K02949]
  106653997: 40S ribosomal protein S11-like [K02949]
  106656689: 40S ribosomal protein S12-like [K02951]
  106650043: 40S ribosomal protein S12-like [K02951]
  106650047: 40S ribosomal protein S12-like [K02951]
  106648927: 40S ribosomal protein S13-like [K02953]
  106657838: 40S ribosomal protein S13 [K02953]
  106656422: 40S ribosomal protein S14 [K02955]
  106656634: 40S ribosomal protein S14-like [K02955]
  106656637: 40S ribosomal protein S14-like [K02955]
  106652245: 40S ribosomal protein S15-like [K02958]
  106653019: 40S ribosomal protein S15-like [K02958]
  106655825: 40S ribosomal protein S15Aa [K02957]
  106655829: 40S ribosomal protein S15Aa-like [K02957]
  106649798: 40S ribosomal protein S15Aa-like [K02957]
  106651397: 40S ribosomal protein S16 [K02960]
  106652277: 40S ribosomal protein S16-like [K02960]
  106655871: 40S ribosomal protein S16-like [K02960]
  RpS17 (106659551): 40S ribosomal protein S17-like [K02962]
  106657621: 40S ribosomal protein S17-like [K02962]
  106658976: 40S ribosomal protein S18-like [K02964]
  106660161: 40S ribosomal protein S18-like [K02964]
  106659598: 40S ribosomal protein S18 [K02964]
  RpS19a (106656981): 40S ribosomal protein S19 [K02966]
  106657370: 40S ribosomal protein S19-like [K02966]
  RpS20 (106660366): 40S ribosomal protein S20 [K02969]
  RpS21 (106650166): 40S ribosomal protein S21 [K02971]
  RpS23 (106652233): 40S ribosomal protein S23 [K02973]
  106656719: 40S ribosomal protein S23-like [K02973]
  RpS24 (106659615): 40S ribosomal protein S24 [K02974]
  RpS25 (106659388): 40S ribosomal protein S25-like [K02975]
  106654722: 40S ribosomal protein S25 [K02975]
  106656098: 40S ribosomal protein S26-like [K02976]
  RpS26 (106657392): 40S ribosomal protein S26-like [K02976]
  106650820: 40S ribosomal protein S27-like [K02978]
  RpS27 (106650955): 40S ribosomal protein S27-like [K02978]
  111694401: 40S ribosomal protein S27-like [K02978]
  106648681: ubiquitin-40S ribosomal protein S27a [K02977]
  106652285: ubiquitin-40S ribosomal protein S27a-like [K02977]
  106657631: 40S ribosomal protein S28 [K02979]
  106650431: 40S ribosomal protein S28 [K02979]
  106650445: 40S ribosomal protein S28 [K02979]
  RpS29 (106648040): 40S ribosomal protein S29 [K02980]
  106660061: 40S ribosomal protein S29 [K02980]
  RpS30 (106657955): ubiquitin-40S ribosomal protein S27a [K02983]
  106657772: LOW QUALITY PROTEIN: 40S ribosomal protein SA-like [K02998]
  106659820: 40S ribosomal protein SA-like [K02998]
  106659888: 40S ribosomal protein SA-like [K02998]
  106652912: 40S ribosomal protein SA-like [K02998]
  106653794: 40S ribosomal protein SA-like [K02998]
  106657882: 40S ribosomal protein SA-like [K02998]
  mRpL1 (106657074): 39S ribosomal protein L1, mitochondrial isoform X1 [K02863]
  mRpL2 (106649316): 39S ribosomal protein L2, mitochondrial [K02886]
  mRpL3 (106650155): 39S ribosomal protein L3, mitochondrial [K02906]
  mRpL4 (106660498): 39S ribosomal protein L4, mitochondrial [K02926]
  mRpL12 (106655527): 39S ribosomal protein L12, mitochondrial [K02935]
  mRpL9 (106653859): 39S ribosomal protein L9, mitochondrial [K02939]
  mRpL11 (106658102): 39S ribosomal protein L11, mitochondrial [K02867]
  mRpL13 (106658141): 39S ribosomal protein L13, mitochondrial [K02871]
  mRpL14 (106658871): 39S ribosomal protein L14, mitochondrial [K02874]
  mRpL15 (106650067): 39S ribosomal protein L15, mitochondrial [K02876]
  mRpL16 (106658963): 39S ribosomal protein L16, mitochondrial [K02878]
  mRpL17 (106658081): 39S ribosomal protein L17, mitochondrial [K02879]
  mRpL18 (106655550): 39S ribosomal protein L18, mitochondrial [K02881]
  mRpL19 (106654906): 39S ribosomal protein L19, mitochondrial [K02884]
  mRpL20 (106652891): 39S ribosomal protein L20, mitochondrial [K02887]
  mRpL21 (106653163): 39S ribosomal protein L21, mitochondrial [K02888]
  mRpL22 (106653164): 39S ribosomal protein L22, mitochondrial [K02890]
  mRpL23 (106654144): probable 39S ribosomal protein L23, mitochondrial [K02892]
  mRpL24 (106653720): probable 39S ribosomal protein L24, mitochondrial [K02895]
  mRpL27 (106648429): uncharacterized protein LOC106648429 [K02899]
  mRpL28 (106653154): 39S ribosomal protein L28, mitochondrial [K02902]
  mRpL30 (106652707): uncharacterized protein LOC106652707 [K02907]
  mRpL32 (106658077): 39S ribosomal protein L32, mitochondrial [K02911]
  mRpL33 (106651541): 39S ribosomal protein L33, mitochondrial [K02913]
  mRpL34 (106652897): 39S ribosomal protein L34, mitochondrial [K02914]
  mRpL35 (106658147): 39S ribosomal protein L35, mitochondrial [K02916]
  mRpL36 (106657455): 39S ribosomal protein L36, mitochondrial [K02919]
  106649949: 60S ribosomal protein L3 [K02925]
  106650710: 60S ribosomal protein L3-like isoform X1 [K02925]
  106648238: 60S ribosomal protein L4-like [K02930]
  106658659: 60S ribosomal protein L4-like [K02930]
  RpL5 (106655531): 60S ribosomal protein L5-like [K02932]
  106656643: 60S ribosomal protein L5-like [K02932]
  106654774: 60S ribosomal protein L6-like [K02934]
  106654775: 60S ribosomal protein L6-like [K02934]
  106650003: 60S ribosomal protein L6-like [K02934]
  106658769: 60S ribosomal protein L7-like [K02937]
  106652868: 60S ribosomal protein L7-like [K02937]
  106657280: 60S ribosomal protein L7-like [K02937]
  106650462: 60S ribosomal protein L7-like [K02937]
  106655098: 60S ribosomal protein L7a-like [K02936]
  RpL7A (106655101): 60S ribosomal protein L7a-like [K02936]
  106659544: 60S ribosomal protein L8 [K02938]
  RpL8 (106654776): 60S ribosomal protein L8-like [K02938]
  106649684: 60S ribosomal protein L8 [K02938]
  106653446: 60S ribosomal protein L9-like [K02940]
  106655474: 60S ribosomal protein L9-like [K02940]
  106649807: 60S ribosomal protein L9-like [K02940]
  106651148: 60S ribosomal protein L9-like [K02940]
  106654010: 60S ribosomal protein L10-like [K02866]
  106654456: 60S ribosomal protein L10 [K02866]
  106654886: 60S ribosomal protein L10 isoform X1 [K02866]
  106656644: 60S ribosomal protein L10-like [K02866]
  RpL10Ab (106650320): 60S ribosomal protein L10a [K02865]
  106660079: 60S ribosomal protein L11-like [K02868]
  RpL11 (106658067): 60S ribosomal protein L11 [K02868]
  RpL12 (106655156): 60S ribosomal protein L12 [K02870]
  106658361: 60S ribosomal protein L13-like [K02873]
  106658363: 60S ribosomal protein L13-like [K02873]
  106658367: 60S ribosomal protein L13-like [K02873]
  106653206: 60S ribosomal protein L13a-like [K02872]
  106656649: 60S ribosomal protein L13a-like [K02872]
  106648193: 60S ribosomal protein L14 [K02875]
  106650310: 60S ribosomal protein L14-like [K02875]
  106650415: 60S ribosomal protein L14-like [K02875]
  106654822: 60S ribosomal protein L15-like [K02877]
  106657184: 60S ribosomal protein L15-like [K02877]
  RpL17 (106650729): 60S ribosomal protein L17 [K02880]
  RpL18 (106648214): 60S ribosomal protein L18 [K02883]
  106648260: 60S ribosomal protein L18-like [K02883]
  106655107: 60S ribosomal protein L18a-like [K02882]
  106655163: 60S ribosomal protein L18a-like [K02882]
  106650818: 60S ribosomal protein L18a-like isoform X1 [K02882]
  106651339: 60S ribosomal protein L19-like [K02885]
  106651340: 60S ribosomal protein L19-like [K02885]
  RpL21 (106660555): 60S ribosomal protein L21-like [K02889]
  106650699: 60S ribosomal protein L22-like [K02891]
  106655830: 60S ribosomal protein L22-like [K02891]
  RpL23 (106650032): 60S ribosomal protein L23 [K02894]
  106649988: 60S ribosomal protein L25-B-like isoform X1 [K02893]
  106649995: 60S ribosomal protein L23a-like [K02893]
  106650036: 60S ribosomal protein L23a-like [K02893]
  106658965: 60S ribosomal protein L24 [K02896]
  106655091: 60S ribosomal protein L24-like [K02896]
  RpL24-like (106650731): probable ribosome biogenesis protein RLP24 [K02896]
  106659554: 60S ribosomal protein L26-like [K02898]
  106653414: 60S ribosomal protein L26-like [K02898]
  106653544: 60S ribosomal protein L26-like [K02898]
  106655927: 60S ribosomal protein L27-like [K02901]
  106656119: 60S ribosomal protein L27-like [K02901]
  106654970: 60S ribosomal protein L27a-like [K02900]
  RpL27A (106651165): 60S ribosomal protein L27a-like [K02900]
  RpL28 (106652519): 60S ribosomal protein L28 [K02903]
  RpL29 (106650830): 60S ribosomal protein L29 [K02905]
  RpL30 (106659582): 60S ribosomal protein L30 [K02908]
  106659824: 60S ribosomal protein L31 [K02910]
  106656111: 60S ribosomal protein L31-like [K02910]
  106654651: 60S ribosomal protein L32-like [K02912]
  106656920: 60S ribosomal protein L32 [K02912]
  106656958: 60S ribosomal protein L32 [K02912]
  106657867: 60S ribosomal protein L32-like [K02912]
  106659873: 60S ribosomal protein L34-like [K02915]
  111694447: 60S ribosomal protein L34-like [K02915]
  106650758: 60S ribosomal protein L34-like [K02915]
  106656658: 60S ribosomal protein L35-like [K02918]
  106656714: 60S ribosomal protein L35-like [K02918]
  106650056: 60S ribosomal protein L35-1-like [K02918]
  106648269: 60S ribosomal protein L35a-like [K02917]
  106655845: 60S ribosomal protein L35a-like [K02917]
  106660399: 60S ribosomal protein L36-like [K02920]
  106655540: 60S ribosomal protein L36-like [K02920]
  106658847: 60S ribosomal protein L37-like [K02922]
  RpL37a (106652546): 60S ribosomal protein L37 [K02922]
  106656932: 60S ribosomal protein L37a [K02921]
  RpL37A (106650069): 60S ribosomal protein L37a [K02921]
  106650169: 60S ribosomal protein L37a-like [K02921]
  RpL38 (106653097): 60S ribosomal protein L38 [K02923]
  111694035: 60S ribosomal protein L39-like [K02924]
  111694539: 60S ribosomal protein L39 [K02924]
  106651582: ubiquitin-60S ribosomal protein L40 [K02927]
  106652103: ubiquitin-like [K02927]
  106652106: ubiquitin-like [K02927]
  106649674: ubiquitin-60S ribosomal protein L40 [K02927]
  106657983: ubiquitin-60S ribosomal protein L40 [K02927]
  RpL36A (106652286): 60S ribosomal protein L44 [K02929]
  RpLP0 (106653958): 60S acidic ribosomal protein P0 [K02941]
  106648514: 60S acidic ribosomal protein P1 [K02942]
  106648618: 60S acidic ribosomal protein P1-like [K02942]
  RpLP2 (106658794): 60S acidic ribosomal protein P2 [K02943]
  111694526: 5S ribosomal RNA [K01981]
